Phospholipid metabolism in Brevundimonas alba

Class: Lipid metabolism. Proteins placed by automatic annotation (unreviewed entries).

Member: acyl phosphate:glycerol-3-phosphate acyltransferase (EC 2.3.1.275). Genes: plsY (GGQ87_002429, A0A7X5YM02)
  an acyl phosphate + sn-glycerol 3-phosphate = a 1-acyl-sn-glycero-3-phosphate + phosphate [RHEA:34075]
Member: phosphate acyltransferase (EC 2.3.1.274). Genes: plsX (GGQ87_002605, A0A7X5YPG2)
  a fatty acyl-[ACP] + phosphate = an acyl phosphate + holo-[ACP] [RHEA:42292]
